Organism: Agaricus bisporus var. burnettii JB137-S8. Proteins placed by automatic annotation (unreviewed entries).

Sub-pathway: L-alanine and anthranilate from L-kynurenine
Step 1 of 1: kynureninase (EC 3.7.1.3). Genes: BNA5 (AGABI1DRAFT_111339, K5W7D8)
  L-kynurenine + H2O = anthranilate + L-alanine + H(+) [RHEA:16813]
  3-hydroxy-L-kynurenine + H2O = 3-hydroxyanthranilate + L-alanine + H(+) [RHEA:25143]

Pathway: L-kynurenine degradation (amino-acid degradation) in Agaricus bisporus var. burnettii JB137-S8.
